Organism: Desulfosporosinus metallidurans. Proteins placed by automatic annotation (unreviewed entries).

Sub-pathway: prephenate from chorismate
Step 1 of 1: chorismate mutase (EC 5.4.99.5). Genes: DSOL_3152 (A0A1Q8QS84)
  chorismate = prephenate [RHEA:13897]

Pathway: prephenate biosynthesis (metabolic intermediate biosynthesis) in Desulfosporosinus metallidurans.
